Phenylalanine metabolism - Leclercia pneumoniae
KEGG pathway lpnu00360
Organism: Leclercia pneumoniae (Prokaryotes > Bacteria > Enterobacteria > Leclercia)
The steps and any description are KEGG's general ones. This genome's genes are matched to them by orthology.
Only part of this genome's gene assignments is listed here.
Class: Metabolism > Amino acid metabolism

Phenylacetate degradation, phenylaxetate => acetyl-CoA/succinyl-CoA (module M00878, complete in this genome):
Step 1: Phenylacetic acid => Phenylacetyl-CoA. ATP + Phenylacetic acid + CoA <=> AMP + Diphosphate + Phenylacetyl-CoA (R02539, EC 6.2.1.30). Catalysed by phenylacetate-CoA ligase: paaF (KQ929_09250).
Step 2: Phenylacetyl-CoA => 2-(1,2-Epoxy-1,2-dihydrophenyl)acetyl-CoA. Phenylacetyl-CoA + Oxygen + NADPH + H+ <=> 2-(1,2-Epoxy-1,2-dihydrophenyl)acetyl-CoA + H2O + NADP+ (R09838, EC 1.14.13.149). Catalysed by ring-1,2-phenylacetyl-CoA epoxidase subunit PaaA: paaA (KQ929_09200); ring-1,2-phenylacetyl-CoA epoxidase subunit PaaB: paaB (KQ929_09205); ring-1,2-phenylacetyl-CoA epoxidase subunit PaaC: paaC (KQ929_09210); ring-1,2-phenylacetyl-CoA epoxidase subunit PaaD: paaJ (KQ929_09215); ring-1,2-phenylacetyl-CoA epoxidase subunit PaaE: paaK (KQ929_09220).
Step 3: 2-(1,2-Epoxy-1,2-dihydrophenyl)acetyl-CoA <=> 2-Oxepin-2(3H)-ylideneacetyl-CoA (R09837, EC 5.3.3.18). Catalysed by 2-(1,2-epoxy-1,2-dihydrophenyl)acetyl-CoA isomerase: paaG (KQ929_09230).
Step 4: 2-Oxepin-2(3H)-ylideneacetyl-CoA => 3-Oxo-5,6-dehydrosuberyl-CoA semialdehyde. 2-Oxepin-2(3H)-ylideneacetyl-CoA + H2O <=> 3-Oxo-5,6-dehydrosuberyl-CoA semialdehyde (R09836, EC 3.3.2.12). Catalysed by oxepin-CoA hydrolase / 3-oxo-5,6-dehydrosuberyl-CoA semialdehyde dehydrogenase: paaZ (KQ929_09195).
Step 5: 3-Oxo-5,6-dehydrosuberyl-CoA semialdehyde => 3-Oxo-5,6-dehydrosuberyl-CoA. 3-Oxo-5,6-dehydrosuberyl-CoA semialdehyde + NADP+ + H2O <=> 3-Oxo-5,6-dehydrosuberyl-CoA + NADPH + H+ (R09820, EC 1.2.1.91). Catalysed by oxepin-CoA hydrolase / 3-oxo-5,6-dehydrosuberyl-CoA semialdehyde dehydrogenase: paaZ.
Step 6: 3-Oxo-5,6-dehydrosuberyl-CoA => 5-Carboxy-2-pentenoyl-CoA. 3-Oxo-5,6-dehydrosuberyl-CoA + CoA <=> 5-Carboxy-2-pentenoyl-CoA + Acetyl-CoA (R09839, EC 2.3.1.223). Catalysed by 3-oxo-5,6-didehydrosuberyl-CoA/3-oxoadipyl-CoA thiolase: pcaF (KQ929_09245); 2-(1,2-epoxy-1,2-dihydrophenyl)acetyl-CoA isomerase: paaG.
Step 7: 5-Carboxy-2-pentenoyl-CoA => (3S)-3-Hydroxyadipyl-CoA. 5-Carboxy-2-pentenoyl-CoA + H2O <=> (3S)-3-Hydroxyadipyl-CoA (R06942, EC 4.2.1.17). Catalysed by enoyl-CoA hydratase: KQ929_09225.
Step 8: (3S)-3-Hydroxyadipyl-CoA => 3-Oxoadipyl-CoA. (3S)-3-Hydroxyadipyl-CoA + NAD+ <=> 3-Oxoadipyl-CoA + NADH + H+ (R06941, EC 1.1.1.157). Catalysed by 3-hydroxybutyryl-CoA dehydrogenase: paaC (KQ929_09235).
Step 9: 3-Oxoadipyl-CoA => Succinyl-CoA. Succinyl-CoA + Acetyl-CoA <=> CoA + 3-Oxoadipyl-CoA (R00829, EC 2.3.1.174). Catalysed by 3-oxo-5,6-didehydrosuberyl-CoA/3-oxoadipyl-CoA thiolase: pcaF.

Further reactions:
Phenylacetyl-CoA => Phenylacetic acid. Phenylacetyl-CoA + H2O <=> Phenylacetic acid + CoA (R09840, EC 3.1.2.-). Catalysed by acyl-CoA thioesterase: paaI (KQ929_09240).
Phenylpyruvate <=> L-Phenylalanine. L-Phenylalanine + 2-Oxoglutarate <=> Phenylpyruvate + L-Glutamate (R00694, EC 2.6.1.1, 2.6.1.57, 2.6.1.9). Catalysed by aspartate aminotransferase: aspC (KQ929_13420); histidinol-phosphate aminotransferase: hisC (KQ929_07080); aromatic-amino-acid transaminase: tyrB (KQ929_19215).
L-Phenylalanine => N-Acetyl-L-phenylalanine. Acetyl-CoA + L-Phenylalanine <=> CoA + N-Acetyl-L-phenylalanine (R00693, EC 2.3.1.53). Catalysed by L-phenylalanine/L-methionine N-acetyltransferase: yhhY (KQ929_00975).
L-Phenylalanine => 2-Phenylacetamide. L-Phenylalanine + Oxygen <=> 2-Phenylacetamide + CO2 (R00698, EC 1.11.1.21). Catalysed by catalase-peroxidase: katG (KQ929_21220).
Phenethylamine <=> Phenylacetaldehyde. Phenethylamine + Oxygen + H2O <=> Phenylacetaldehyde + Ammonia + Hydrogen peroxide (R02613, EC 1.4.3.21). Catalysed by primary-amine oxidase: tynA (KQ929_09190).

Modules complete in this genome:
Phenylacetate degradation, phenylaxetate => acetyl-CoA/succinyl-CoA (M00878)
